UMP biosynthesis via salvage pathway in Brucella daejeonensis

Class: Pyrimidine metabolism. Proteins placed by automatic annotation (unreviewed entries).

Sub-pathway: UMP from uracil
Step 1 of 1: uracil phosphoribosyltransferase (EC 2.4.2.9). Genes: upp (FHS76_002982, A0A7W9AZ62)
  UMP + diphosphate = 5-phospho-alpha-D-ribose 1-diphosphate + uracil [RHEA:13017]
